Organism: Abyssibius alkaniclasticus 960558, genome GCF_020447305.1 (Alphaproteobacteria); 11 of 14 orthologous groups of one pathway present.

- GlnS, Glutamyl-tRNA synthetase (COG0008; EC 6.1.1.17): LGT41_RS12145 (WP_274127147.1, 268 aa), LGT41_RS13010 (WP_274127325.1, 470 aa), LGT41_RS15335 (WP_274127812.1, 439 aa)
  tRNA(Glu) + L-glutamate + ATP = L-glutamyl-tRNA(Glu) + AMP + diphosphate
- HemL, Glutamate-1-semialdehyde aminotransferase (COG0001; EC 5.4.3.8): LGT41_RS08405 (WP_274126424.1, 447 aa)
  (S)-4-amino-5-oxopentanoate = 5-aminolevulinate
- HemB, Delta-aminolevulinic acid dehydratase (porphobilinogen synthase) (COG0113; EC 4.2.1.24): LGT41_RS13155 (WP_274129728.1, 332 aa)
  2 5-aminolevulinate = porphobilinogen + 2 H2O + H(+)
- HemC, Porphobilinogen deaminase (COG0181; EC 2.5.1.61): LGT41_RS04260 (WP_274128826.1, 310 aa)
  4 porphobilinogen + H2O = hydroxymethylbilane + 4 NH4(+)
- HemD, Uroporphyrinogen-III synthase (COG1587; EC 4.2.1.75): LGT41_RS04265 (WP_274128828.1, 227 aa)
  hydroxymethylbilane = uroporphyrinogen III + H2O
- HemE, Uroporphyrinogen-III decarboxylase (COG0407; EC 4.1.1.37): LGT41_RS04065 (WP_274128765.1, 345 aa)
  uroporphyrinogen III + 4 H(+) = coproporphyrinogen III + 4 CO2
- HemF, Coproporphyrinogen III oxidase, oxygen-dependent (COG0408; EC 1.3.3.3): LGT41_RS02475 (WP_274128447.1, 293 aa)
  coproporphyrinogen III + O2 + 2 H(+) = protoporphyrinogen IX + 2 CO2 + 2 H2O
- HemN, Coproporphyrinogen III oxidase, SAM-dependent (COG0635; EC 1.3.98.3): LGT41_RS04020 (WP_274128753.1, 385 aa), LGT41_RS07785 (WP_274129563.1, 451 aa)
  coproporphyrinogen III + 2 S-adenosyl-L-methionine = protoporphyrinogen IX + 2 5'-deoxyadenosine + 2 L-methionine + 2 CO2
- HemJ, Protoporphyrinogen oxidase HemJ (COG1981; EC 1.3.99.-): LGT41_RS04060 (WP_274128763.1, 151 aa)
- HemH, Protoheme ferro-lyase (ferrochelatase) (COG0276; EC 4.99.1.1): LGT41_RS04625 (WP_274128907.1, 349 aa)
- CysG2, Siroheme synthase (precorrin-2 oxidase/ferrochelatase domain) (COG1648; EC 1.3.1.76): LGT41_RS04645 (WP_274128911.1, 333 aa)
  precorrin-2 + NAD(+) = sirohydrochlorin + NADH + 2 H(+)
Not found in this genome: HemA (COG0373), FldA (COG0716), HemY (COG1232)

Pathway or system: Heme biosynthesis.
